Folate Metabolism in Anaplasma marginale str Florida
Subsystem of EMBL GEMs Anaplasma marginale str Florida, a genome-scale metabolic model of Anaplasma marginale str Florida. It holds 6 reactions and 3 genes.
The model file names no subsystems; reactions are grouped by the subsystem or pathway that their identifiers have in BiGG, VMH, KEGG or MetaCyc, so a group may be only a fragment of its pathway.

- 2-Amino-4-hydroxy-6-(erythro-1,2,3-trihydroxypropyl)dihydropteridine triphosphate + 3 H2O => Dihydroneopterin + 2 H+ + 3 Phosphate in the cytosol. Alkaline phosphatase  Dihydroneopterin (EC 3.1.3.1), no gene assigned.
- Glycolaldehyde + H2O + NAD+ => Glycolate + 2 H+ + NADH in the cytosol. Glycolaldehyde dehydrogenase (EC 1.2.1.21), no gene assigned.
- ATP + 2 Amino 4 hydroxy 6 hydroxymethyl 7 8 dihydropteridine => AMP + H+ + 2 Amino 4 hydroxy 6 hydroxymethyl 7 8 dihydropteridine diphosphate in the cytosol. 2-amino-4-hydroxy-6-hydroxymethyldihydropteridine diphosphokinase, encoded by WP_010265742.1.
- 4-Aminobenzoate + 2 Amino 4 hydroxy 6 hydroxymethyl 7 8 dihydropteridine diphosphate => Dihydropteroate + Diphosphate in the cytosol. Dihydropteroate synthase (EC 2.5.1.15), encoded by WP_010265742.1 or WP_037349481.1.
- 5,10-Methylenetetrahydrofolate + NADP+ <=> 5,10-Methenyltetrahydrofolate + NADPH in the cytosol. Methylenetetrahydrofolate dehydrogenase (NADP) (EC 1.5.1.5), encoded by WP_010262876.1.
- H2O + 5,10-Methenyltetrahydrofolate <=> 10-Formyltetrahydrofolate + H+ in the cytosol. Methenyltetrahydrofolate cyclohydrolase (EC 3.5.4.9), encoded by WP_010262876.1.